Urea degradation in Pseudomonas graminis

Class: Nitrogen metabolism. Proteins placed by automatic annotation (unreviewed entries).

Sub-pathway: CO(2) and NH(3) from urea (urease route)
Step 1 of 1: urease (EC 3.5.1.5). Genes: ureA (FX982_02079, A0A1C2E866), ureB (FX982_02076, A0A1C2E875), ureC (FX982_02075, A0A6M8MV74)
  urea + 2 H2O + H(+) = hydrogencarbonate + 2 NH4(+) [RHEA:20557]
